Pathway: Mitophagy - animal - Cyprinodon tularosa (White Sands pupfish)
KEGG pathway ctul04137
Organism: Cyprinodon tularosa (White Sands pupfish) (Eukaryotes > Animals > Fishes > other Teleostei)
Projected from a reference pathway through KEGG orthologs, so not all of it need apply to this organism.
Class: Cellular Processes > Transport and catabolism

Mitochondria act as the energy powerhouse of the cell, and are essential for eukaryotic cells to grow and function normally. However, deleterious byproducts of oxidative phosphorylation process called reactive oxidative species (ROS) lead to mitochondrial dysfunction. If the damage is too excessive to be repaired, such mitochondria are selectively recognized and targeted for degradation by a specific mode of autophagy, termed mitophagy. The loss of the mitochondrial membrane potential can induce mitophagy, involving the kinase PINK1 and the E3 ligase Parkin. PINK1 serves as the sensor for the mitochondrial depolarization and recruits Parkin, followed by ubiquitin-dependent recruitment of mitophagy receptors. There are also several PINK1/Parkin-independent mitophagy pathways, in which a group of LIR-containing receptors are required in response to different stimuli. Mitophagy contributes to the maintenance of a healthy mitochondrial network and the prevention of programmed cell death.

## Interactions and regulation (reference wiring, genes placed by orthology)
Key: -> activation, -| inhibition, => induced expression, =| repressed expression, --- binding, -+- dissociation, ..> indirect effect, -/- lost interaction, ... state change.
119780836 [AMFR] -> the complex of uba52/rps27a/ubb + mfn1b group (mfn1b, mfn2, rhot2, fkbp16, fkbp8, tomm70, 119775661 [MFN1], 119774266 [RHOT1]) (ubiquitination)
smurf1/119784453 [SMURF]/119797279 [SMURF] -> the complex of uba52/rps27a/ubb + mfn1b group (ubiquitination)
traf2b/119775800 [TRAF2]/119788282 [TRAF2] -> the complex of uba52/rps27a/ubb + mfn1b group (ubiquitination)
marchf5 -> the complex of uba52/rps27a/ubb + mfn1b group (ubiquitination)
ambra1b -> pink1; huwe1
pink1 -> bcl2l1/119790347 [BCL2L1] (phosphorylation)
bcl2l1/119790347 [BCL2L1] -| pgam5
pgam5 -| 119772671 [FUNDC1]/119782450 [FUNDC1] (dephosphorylation)
119772671 [FUNDC1]/119782450 [FUNDC1] --- gabarapa group (gabarapa, gabarapl2, map1lc3cl, map1lc3c, map1lc3b, zgc:92606, 119798260 [GABARAP], 119781320 [MAP1LC])
huwe1 -> the complex of uba52/rps27a/ubb + mfn1b group (ubiquitination)
the complex of pink1 + si:dkey-71l1.1/119781129 [TOM40]/119797872 [TOM40] + tomm70 + tomm20a + tomm7 -> siah1; arih1; becn1
the complex of pink1 + si:dkey-71l1.1/119781129 [TOM40]/119797872 [TOM40] + tomm70 + tomm20a + tomm7 -> prkn (phosphorylation)
arih1 -> the complex of uba52/rps27a/ubb + mfn1b group (ubiquitination)
siah1 -> the complex of uba52/rps27a/ubb + mfn1b group (ubiquitination)
prkn -> the complex of uba52/rps27a/ubb + mfn1b group (ubiquitination)
prkn -| mfn2
mfn2 --- opa1
mul3/mul2/mul1 -> the complex of uba52/rps27a/ubb + mfn1b group (ubiquitination)
tbk1 -> sqstm1; calcoco2; optn (phosphorylation)
calcoco2 --- gabarapa group
sqstm1 --- gabarapa group
optn --- gabarapa group
usp8 -> prkn
119776219 [USP15] -| mfn1b group
mfn1b group --- tax1bp1b/tax1bp1a; sqstm1; calcoco2; optn; nbr1a
tax1bp1b/tax1bp1a --- gabarapa group
nbr1a --- gabarapa group
usp30 -| mfn1b group
csnk2a2b group (csnk2a2b, csnk2b, 119772854 [CSNK2A], 119780653 [CSNK2A], 119772800 [CSNK2B]) -| 119772671 [FUNDC1]/119782450 [FUNDC1] (phosphorylation)
src/119788640 [SRC] -| 119772671 [FUNDC1]/119782450 [FUNDC1] (phosphorylation)
ulk1b/ulk1a -> 119772671 [FUNDC1]/119782450 [FUNDC1]; bnip4/zgc:73226; bnip3lb/bnip3la (phosphorylation)
bnip3lb/bnip3la --- gabarapa group
bnip4/zgc:73226 --- gabarapa group
eif2ak3 -> eif2s1b (phosphorylation)
eif2s1b -> atf4b/atf4a
atf4b/atf4a => prkn
kras group (kras, rras, rras2, 119776860 [HRAS], zgc:55558, si:ch73-116o1.2) -> hif1aa/hif1al (indirect effect)
hif1aa/hif1al => bnip4/zgc:73226; bnip3lb/bnip3la
mapk10 group (mapk10, mapk8a, mapk9, 119795289 [JNK]) -> june/jun/119772327 [JUN] (phosphorylation)
e2f1 => bnip4/zgc:73226
rela =| bnip4/zgc:73226
bcl2l13 --- gabarapa group
fkbp16/fkbp8 --- gabarapa group
mul3/mul2/mul1 --- gabarapa group
samm50l/samm50 --- gabarapa group
phb2b --- gabarapa group
nlrx1 --- gabarapa group
mtx3/mtx2/119778312 [MTX] --- gabarapa group
sp1 => bnip3lb/bnip3la
tp53 => bnip3lb/bnip3la
rabgef1/119790164 [RABGEF1]/119797335 [RABGEF1] -> rab5aa group (rab5aa, rab5ab, rab5b, rab5c, 119792209 [RAB5C])
the complex of mon1a/119772755 [MON1] + ccz1 -> 119776669 [RAB7A]/119789672 [RAB7A]/si:dkey-13a21.4
prkn -> mitfa/119782008 [MITF]; tfeb; tfe3b/tfe3a (indirect effect)
fis1 -> tbc1d15/tbc1d17/si:dkey-238d18.4
tbc1d15/tbc1d17/si:dkey-238d18.4 -> 119776669 [RAB7A]/119789672 [RAB7A]/si:dkey-13a21.4

## Genes
119776860: GTPase HRas [K02833]
uba52 (119794392): ubiquitin-60S ribosomal protein L40 [K02927]
rps27a (119798739): ubiquitin-40S ribosomal protein S27a [K02977]
119772854: casein kinase II subunit alpha [K03097; EC 2.7.11.1]
119780653: casein kinase II subunit alpha'-like [K03097; EC 2.7.11.1]
csnk2a2b (119796829): casein kinase II subunit alpha' [K03097; EC 2.7.11.1]
119772800: casein kinase II subunit beta [K03115]
csnk2b (119778027): casein kinase II subunit beta [K03115]
119775800: TNF receptor-associated factor 2-like isoform X1 [K03173; EC 2.3.2.27]
119788282: TNF receptor-associated factor 2-like [K03173; EC 2.3.2.27]
traf2b (119794722): TNF receptor-associated factor 2 [K03173; EC 2.3.2.27]
eif2s1b (119799286): translation initiation factor 2 subunit 1 [K03237]
atf4b (119771569): cyclic AMP-dependent transcription factor ATF-4 [K04374]
atf4a (119796308): cyclic AMP-dependent transcription factor ATF-4 [K04374]
mapk10 (119776529): mitogen-activated protein kinase 10 isoform X1 [K04440; EC 2.7.11.24]
mapk8a (119790706): mitogen-activated protein kinase 8 isoform X1 [K04440; EC 2.7.11.24]
mapk9 (119792465): mitogen-activated protein kinase 9 isoform X1 [K04440; EC 2.7.11.24]
119795289: mitogen-activated protein kinase 8 isoform X1 [K04440; EC 2.7.11.24]
119772327: transcription factor AP-1 [K04448]
june (119778327): transcription factor AP-1 [K04448]
jun (119799267): transcription factor AP-1 [K04448]
tp53 (119783414): cellular tumor antigen p53 [K04451]
siah1 (119776350): E3 ubiquitin-protein ligase Siah1 isoform X1 [K04506; EC 2.3.2.27]
prkn (119791950): E3 ubiquitin-protein ligase parkin isoform X1 [K04556; EC 2.3.2.31]
bcl2l1 (119776748): bcl-2-like protein 1 [K04570]
119790347: bcl-2-like protein 1 [K04570]
smurf1 (119771389): E3 ubiquitin-protein ligase SMURF1 isoform X1 [K04678; EC 2.3.2.26]
119784453: E3 ubiquitin-protein ligase SMURF2-like isoform X1 [K04678; EC 2.3.2.26]
119797279: E3 ubiquitin-protein ligase SMURF2 isoform X1 [K04678; EC 2.3.2.26]
sp1 (119789679): transcription factor Sp1 [K04684]
rela (119772111): transcription factor p65 [K04735]
tbk1 (119790587): serine/threonine-protein kinase TBK1 isoform X1 [K05410; EC 2.7.11.10]
pink1 (119799501): serine/threonine-protein kinase PINK1, mitochondrial [K05688; EC 2.7.11.1]
src (119777224): proto-oncogene tyrosine-protein kinase Src isoform X1 [K05704; EC 2.7.10.2]
119788640: proto-oncogene tyrosine-protein kinase Src isoform X1 [K05704; EC 2.7.10.2]
mfn2 (119789410): mitofusin-2 [K06030; EC 3.6.5.-]
samm50l (119775062): outer membrane protein insertion porin family [K07277]
samm50 (119798183): outer membrane protein insertion porin family [K07277]
zgc:55558 (119781701): zgc:55558 [K07827]
kras (119793033): GTPase KRas isoform X1 [K07827]
rras (119778941): ras-related protein R-Ras [K07830]
rras2 (119782727): ras-related protein R-Ras2 [K07830]
si:ch73-116o1.2 (119786762): Ras-related protein M-Ras [K07831]
119774266: mitochondrial Rho GTPase 1-A-like isoform X1 [K07870; EC 3.6.5.-]
rhot2 (119793727): mitochondrial Rho GTPase 2 [K07871; EC 3.6.5.-]
rab5aa (119785928): RAB5A, member RAS oncogene family, a [K07887]
rab5ab (119790066): RAB5A, member RAS oncogene family, b [K07887]
rab5b (119792033): ras-related protein Rab-5B [K07888]
rab5c (119778882): ras-related protein Rab-5C [K07889]
119792209: ras-related protein Rab-5C [K07889]
119776669: ras-related protein rab7-like [K07897; EC 3.6.5.2]
119789672: ras-related protein rab7 [K07897; EC 3.6.5.2]
si:dkey-13a21.4 (119790384): ras-related protein rab7 isoform X1 [K07897; EC 3.6.5.2]
hif1aa (119784284): hypoxia-inducible factor 1 alpha [K08268]
hif1al (119796634): hypoxia-inducible factor 1 alpha [K08268]
becn1 (119792216): beclin-1 isoform X1 [K08334]
zgc:92606 (119783034): gamma-aminobutyric acid receptor-associated protein-like 1 [K08341]
gabarapa (119783422): GABA(A) receptor-associated protein a [K08341]
gabarapl2 (119784701): gamma-aminobutyric acid receptor-associated protein-like 2 isoform X1 [K08341]
119798260: gamma-aminobutyric acid receptor-associated protein-like 2 [K08341]
ubb (119791472): polyubiquitin-B isoform X1 [K08770]
eif2ak3 (119796208): eukaryotic translation initiation factor 2-alpha kinase 3 [K08860; EC 2.7.11.1]
tfe3b (119790466): transcription factor E3 [K09105]
tfe3a (119792015): transcription factor E3 [K09105]
119780896: forkhead box protein O3 [K09408]
foxo3b (119781231): forkhead box protein O3 [K09408]
foxo3a (119792776): forkhead box protein O3 [K09408]
119782008: microphthalmia-associated transcription factor [K09455]
mitfa (119783637): microphthalmia-associated transcription factor [K09455]
fkbp16 (119772361): FKBP prolyl isomerase 16 isoform X1 [K09574; EC 5.2.1.8]
fkbp8 (119779403): peptidyl-prolyl cis-trans isomerase FKBP8 isoform X1 [K09574; EC 5.2.1.8]
119781320: microtubule-associated proteins 1A/1B light chain 3A [K10435]
map1lc3cl (119784517): microtubule-associated proteins 1A/1B light chain 3C [K10435]
map1lc3c (119787015): microtubule-associated proteins 1A/1B light chain 3C [K10435]
map1lc3b (119787236): microtubule-associated proteins 1A/1B light chain 3B [K10435]
huwe1 (119782170): E3 ubiquitin-protein ligase HUWE1 isoform X1 [K10592; EC 2.3.2.26]
119780836: E3 ubiquitin-protein ligase AMFR-like [K10636; EC 2.3.2.36]
marchf5 (119782939): E3 ubiquitin-protein ligase MARCH5 [K10660; EC 2.3.2.27]
si:dkey-71l1.1 (119775885): mitochondrial import receptor subunit TOM40 [K11518]
119781129: mitochondrial import receptor subunit TOM40 [K11518]
119797872: mitochondrial import receptor subunit TOM40 [K11518]
usp8 (119771727): ubiquitin carboxyl-terminal hydrolase 8 [K11839; EC 3.4.19.12]
usp30 (119790170): ubiquitin carboxyl-terminal hydrolase 30 isoform X1 [K11851; EC 3.4.19.12]
arih1 (119772441): E3 ubiquitin-protein ligase arih1 [K11968; EC 2.3.2.31]
nlrx1 (119795161): NLR family member X1 [K12653]
vcp (119786555): transitional endoplasmic reticulum ATPase [K13525]
zgc:136908 (119798052): zgc:136908 [K13525]
sqstm1 (119784554): sequestosome-1 isoform X1 [K14381]
zgc:73226 (119776509): BCL2/adenovirus E1B 19 kDa protein-interacting protein 3 [K15464]
bnip4 (119797038): BCL2 interacting protein 4 [K15464]
bnip3lb (119772061): BCL2 interacting protein 3 like b [K15465]
bnip3la (119783961): BCL2 interacting protein 3 like a [K15465]
bcl2l13 (119797234): Bcl-2-like protein 13 [K15485]
tfeb (119791783): transcription factor EB [K15590]
pgam5 (119775593): serine/threonine-protein phosphatase PGAM5, mitochondrial isoform X1 [K15637; EC 3.1.3.16]
mul3 (119793354): mitochondrial ubiquitin ligase activator of nfkb 1-A [K15688; EC 2.3.2.27]
mul2 (119798889): mitochondrial ubiquitin ligase activator of nfkb 1-A [K15688; EC 2.3.2.27]
mul1 (119799472): mitochondrial ubiquitin ligase activator of NFKB 1 [K15688; EC 2.3.2.27]
opa1 (119794228): dynamin-like 120 kDa protein, mitochondrial isoform X1 [K17079; EC 3.6.5.5]
phb2b (119776312): prohibitin-2b [K17081]
e2f1 (119796401): transcription factor E2F1 [K17454]
tomm70 (119774295): mitochondrial import receptor subunit TOM70 [K17768]
tomm20a (119782868): mitochondrial import receptor subunit TOM20 [K17770]
tomm7 (119785846): mitochondrial import receptor subunit TOM7 homolog [K17771]
119778312: metaxin [K17776]
mtx3 (119782116): metaxin [K17776]
mtx2 (119792677): metaxin [K17776]
atg9a (119775368): autophagy-related protein 9A [K17907]
atg9b (119794164): autophagy-related protein 9B [K17907]
fis1 (119773320): mitochondrial fission 1 protein [K17969]
ambra1b (119781637): activating molecule in BECN1-regulated autophagy protein 1b [K17985]
119772671: FUN14 domain-containing protein 1-like [K17986]
119782450: FUN14 domain-containing protein 1 isoform X1 [K17986]
nbr1a (119791095): NBR1 autophagy cargo receptor a isoform X1 [K17987]
tbc1d17 (119791290): TBC1 domain family member 17 [K19945]
optn (119794467): optineurin [K19946]
rabgef1 (119774440): rab5 GDP/GTP exchange factor [K20131]
119790164: rab5 GDP/GTP exchange factor-like [K20131]
119797335: rab5 GDP/GTP exchange factor-like [K20131]
si:dkey-238d18.4 (119775528): TBC1 domain family member 15 [K20168]
tbc1d15 (119781655): TBC1 domain family member 15 [K20168]
119772755: vacuolar fusion protein MON1 homolog B-like isoform X1 [K20195]
mon1a (119790535): vacuolar fusion protein MON1 homolog A [K20195]
119776219: ubiquitin carboxyl-terminal hydrolase 15-like isoform X1 [K21343; EC 3.4.19.12]
tax1bp1b (119772845): tax1-binding protein 1 homolog B [K21347]
tax1bp1a (119779524): tax1-binding protein 1 homolog A isoform X1 [K21347]
calcoco2 (119782502): calcium-binding and coiled-coil domain-containing protein 2 isoform X1 [K21348]
mfn1b (119774610): mitofusin 1 [K21356; EC 3.6.5.-]
119775661: mitofusin 1 [K21356; EC 3.6.5.-]
ulk1b (119776623): serine/threonine-protein kinase ULK1 isoform X1 [K21357; EC 2.7.11.1]
ulk1a (119790670): serine/threonine-protein kinase ULK1a isoform X1 [K21357; EC 2.7.11.1]
ccz1 (119792899): vacuolar fusion protein CCZ1 homolog [K27045]
